L-proline degradation into L-glutamate in Paucimonas lemoignei

Class: Amino-acid degradation. Proteins placed by automatic annotation (unreviewed entries).

Sub-pathway: L-glutamate from L-proline
Step 2 of 2: L-glutamate gamma-semialdehyde dehydrogenase (EC 1.2.1.88); proline dehydrogenase (EC 1.5.5.2). Genes: EDC30_10638 (A0A4R3HYE3)
  L-glutamate 5-semialdehyde + NAD(+) + H2O = L-glutamate + NADH + 2 H(+) [RHEA:30235]
  L-proline + a quinone = (S)-1-pyrroline-5-carboxylate + a quinol + H(+) [RHEA:23784]
